# Cellular respiration > oxidative phosphorylation > NADH dehydrogenase complex > non-core modules > alpha subcomplex > component NDUFA3

Organism: Triticum aestivum
Source: MapMan bin assignment (PLAZA 5.0)

Genes assigned to this bin (3):
- TraesCS1D03G0861500
- TraesCS1B03G1036600
- LOC123065360 (60S ribosomal protein L28-1)

Identifier: 2.4.1.4.1.3
Parent bin: Cellular respiration > oxidative phosphorylation > NADH dehydrogenase complex > non-core modules > alpha subcomplex
